Protein translocation > mitochondrion > inner mitochondrion membrane TIM translocation system > component Tim17
Oryza sativa Kitaake, MapMan bin assignment (PLAZA 5.0)

Identifier: 23.2.3.4
Parent bin: Protein translocation > mitochondrion > inner mitochondrion membrane TIM translocation system

Genes assigned to this bin (4):
- OsKitaake03g216500
- OsKitaake03g216700
- OsKitaake07g221500
- OsKitaake07g221600
